L-methionine biosynthesis via de novo pathway in Micromonospora mirobrigensis

Class: Amino-acid biosynthesis. Proteins placed by automatic annotation (unreviewed entries).

Sub-pathway: L-homoserine from L-aspartate
Step 1 of 3: aspartate kinase (EC 2.7.2.4). Genes: GA0070564_10674 (A0A1C4ZMT8)
  L-aspartate + ATP = 4-phospho-L-aspartate + ADP [RHEA:23776]
Step 2 of 3: aspartate-semialdehyde dehydrogenase (EC 1.2.1.11). Genes: asd (GA0070564_103127, A0A1C4XIX6), asd (GA0070564_10675, A0A1C4ZMU8)
  L-aspartate 4-semialdehyde + phosphate + NADP(+) = 4-phospho-L-aspartate + NADPH + H(+) [RHEA:24284]
Step 3 of 3: homoserine dehydrogenase (EC 1.1.1.3). Genes: GA0070564_103248 (A0A1C4XPQ0)
  L-homoserine + NAD(+) = L-aspartate 4-semialdehyde + NADH + H(+) [RHEA:15757]
  L-homoserine + NADP(+) = L-aspartate 4-semialdehyde + NADPH + H(+) [RHEA:15761]

Sub-pathway: L-methionine from L-homocysteine (MetH route)
Step 1 of 1: methionine synthase (EC 2.1.1.13). Genes: GA0070564_104275 (A0A1C4YQ52)
  (6S)-5-methyl-5,6,7,8-tetrahydrofolate + L-homocysteine = (6S)-5,6,7,8-tetrahydrofolate + L-methionine [RHEA:11172]
